Pyruvate metabolism in Enterococcus faecalis ERR2221313
Subsystem of AGORA2 Enterococcus faecalis ERR2221313, a genome-scale metabolic model of Enterococcus faecalis ERR2221313, version 2.01. It holds 17 reactions and 22 genes.

1. acetaldehyde dehydrogenase (acetylating), EC 1.2.1.10
   Acetaldehyde + CoA + NAD+ <=> Acetyl-CoA + H+ + NADH  (cytosol)
   Genes: ERR2221313.contigs.RAST.CDS.1169 or ERR2221313.contigs.RAST.CDS.1738

2. Acetyl-CoA:carbon-dioxide ligase (ADP-forming), EC 6.4.1.2
   Acetyl-CoA + Carboxybiotin-carboxyl-carrier protein => Holocarboxylase (biotin covalent bound to Lys residue of apoC) + Malonyl-CoA  (cytosol)
   Genes: ERR2221313.contigs.RAST.CDS.250 and ERR2221313.contigs.RAST.CDS.249

3. Pyruvate-flavodoxin oxidoreductase (EC 1.2.7.-), EC 1.2.7.1
   Acetyl-CoA + CO2 + Reduced ferredoxin <=> CoA + Oxidized ferredoxin + H+ + Pyruvate  (cytosol)
   Genes: ERR2221313.contigs.RAST.CDS.1260 or ERR2221313.contigs.RAST.CDS.1638

4. pyruvate formate lyase, EC 2.3.1.54
   CoA + Pyruvate => Acetyl-CoA + Formate  (cytosol)
   Genes: ERR2221313.contigs.RAST.CDS.1749 or ERR2221313.contigs.RAST.CDS.1750

5. phosphotransacetylase, EC 2.3.1.8
   Acetyl-CoA + phosphate <=> Acetyl phosphate + CoA  (cytosol)
   Genes: ERR2221313.contigs.RAST.CDS.1218

6. acetate kinase, EC 2.7.2.1
   Acetate + ATP <=> Acetyl phosphate + ADP  (cytosol)
   Genes: ERR2221313.contigs.RAST.CDS.1533

7. alcohol dehydrogenase (glycerol), EC 1.1.1.1
   D-Glyceraldehyde + H+ + NADH <=> Glycerol + NAD+  (cytosol)
   Genes: ERR2221313.contigs.RAST.CDS.1169 or ERR2221313.contigs.RAST.CDS.1729

8. alcohol dehydrogenase (butanol), EC 1.1.1.-
   butanol + NAD+ <=> Butanal + H+ + NADH  (cytosol)
   Genes: unknown gene and ERR2221313.contigs.RAST.CDS.1921

9. Dihydroxyacetone phosphotransferase, EC 2.7.1.121
   glycerone + Phosphoenolpyruvate => Dihydroxyacetone phosphate + Pyruvate  (cytosol)
   Genes: ERR2221313.contigs.RAST.CDS.2227 or ERR2221313.contigs.RAST.CDS.2227 or ERR2221313.contigs.RAST.CDS.2225 or ERR2221313.contigs.RAST.CDS.2226

10. Methylglyoxal Synthase, EC 4.2.3.3
   Dihydroxyacetone phosphate => methylglyoxal + phosphate  (cytosol)
   Genes: ERR2221313.contigs.RAST.CDS.1208

11. Lactoylglutathione Lyase, EC 4.4.1.5
   Reduced glutathione + methylglyoxal => (R)-S-lactoylglutathionate(1-)  (cytosol)
   Genes: ERR2221313.contigs.RAST.CDS.2443

12. Hydroxyacylglutathione Hydrolase, EC 3.1.2.6
   H2O + (R)-S-lactoylglutathionate(1-) => Reduced glutathione + H+ + D-lactate  (cytosol)
   Genes: ERR2221313.contigs.RAST.CDS.2668

13. Lactaldehyde Dehydrogenase, EC 1.2.1.22
   H2O + (S)-lactaldehyde + NAD+ => 2 H+ + L-lactate + NADH  (cytosol)
   Genes: ERR2221313.contigs.RAST.CDS.1865

14. L-Lactate dehydrogenase, irreversible
   2 Ferricytochrome c + L-lactate => 2 Ferrocytochrome C + 2 H+ + Pyruvate  (cytosol)
   Genes: ERR2221313.contigs.RAST.CDS.567 or ERR2221313.contigs.RAST.CDS.1864

15. L-Lactate dehydrogenase (ubiquinone), EC 1.1.2.3
   L-lactate + Ubiquinone-8 => Pyruvate + Ubiquinol-8  (cytosol)
   Genes: ERR2221313.contigs.RAST.CDS.1864 or ERR2221313.contigs.RAST.CDS.567

16. L-Lactate dehydrogenase (menaquinone), EC 1.1.2.3
   L-lactate + Menaquinone 8 => Menaquinol 8 + Pyruvate  (cytosol)
   Genes: ERR2221313.contigs.RAST.CDS.1864 or ERR2221313.contigs.RAST.CDS.567

17. Malic Enzyme (NADP), EC 1.1.1.40
   L-malate + NADP+ => CO2 + NADPH + Pyruvate  (cytosol)
   Genes: ERR2221313.contigs.RAST.CDS.2383